Organism: Carica papaya
Source: PlantRegMap
Method: promoter scan with the factor's binding motif, no further support

Genes with the motif in their promoter (163):
evm.TU.supercontig_5.48, evm.TU.contig_42332, evm.TU.supercontig_1686.1, evm.TU.contig_37181, evm.TU.supercontig_26.199, evm.TU.supercontig_170.48, evm.TU.supercontig_29.17, evm.TU.supercontig_139.2, evm.TU.supercontig_117.1, evm.TU.supercontig_8.228, evm.TU.supercontig_8.71, evm.TU.contig_28828, evm.TU.supercontig_21.55, evm.TU.supercontig_58.22, evm.TU.supercontig_71.28, evm.TU.supercontig_5.11, evm.TU.supercontig_72.40, evm.TU.supercontig_541.1, evm.TU.contig_37010, evm.TU.supercontig_10.232, evm.TU.supercontig_37.125, evm.TU.supercontig_136.9, evm.TU.supercontig_185.14, evm.TU.contig_36981, evm.TU.supercontig_129.51,
evm.TU.supercontig_250.11, evm.TU.supercontig_35.37, evm.TU.supercontig_27.175, evm.TU.supercontig_15.104, evm.TU.contig_33526, evm.TU.supercontig_1321.1, evm.TU.supercontig_115.31, evm.TU.supercontig_165.20, evm.TU.supercontig_340.8, evm.TU.supercontig_78.52, evm.TU.supercontig_186.14, evm.TU.supercontig_1651.1, evm.TU.supercontig_130.63, evm.TU.supercontig_176.10, evm.TU.supercontig_8.84, evm.TU.supercontig_83.43, evm.TU.supercontig_14.239, evm.TU.supercontig_92.25, evm.TU.supercontig_28.54, evm.TU.supercontig_66.98, evm.TU.contig_29396, evm.TU.supercontig_1465.1, evm.TU.supercontig_277.15, evm.TU.supercontig_245.3, evm.TU.supercontig_1155.2,
evm.TU.supercontig_70.113, evm.TU.supercontig_32.52, evm.TU.supercontig_7.118, evm.TU.contig_44595, evm.TU.supercontig_2304.1, evm.TU.supercontig_8.111, evm.TU.supercontig_96.17, evm.TU.supercontig_2.311, gevm.TU.contig_29671.3, evm.TU.supercontig_9.80, evm.TU.supercontig_25.70, gevm.TU.contig_30793.3, evm.TU.contig_37017, evm.TU.contig_45675, evm.TU.supercontig_84.28, evm.TU.supercontig_1695.2, evm.TU.supercontig_124.43, gevm.TU.contig_30992.1, evm.TU.supercontig_242.2, evm.TU.contig_44679, evm.TU.supercontig_277.10, evm.TU.supercontig_48.80, evm.TU.supercontig_3.211, evm.TU.contig_29185, evm.TU.supercontig_57.76,
evm.TU.supercontig_2673.1, evm.TU.supercontig_10.51, evm.TU.supercontig_0.68, evm.TU.supercontig_42.66, evm.TU.supercontig_3.119, evm.TU.supercontig_14.233, evm.TU.supercontig_142.6, evm.TU.supercontig_3.139, evm.TU.supercontig_281.5, evm.TU.supercontig_94.69, evm.TU.supercontig_49.105, evm.TU.supercontig_20.80, evm.TU.supercontig_106.70, evm.TU.supercontig_48.223, evm.TU.supercontig_967.1, evm.TU.supercontig_116.37, evm.TU.supercontig_33.206, gevm.TU.contig_27001.1, evm.TU.supercontig_283.3, evm.TU.supercontig_1.49, evm.TU.supercontig_428.5, evm.TU.contig_39725, evm.TU.contig_34463, evm.TU.contig_38285, evm.TU.supercontig_887.4,
evm.TU.supercontig_130.75, evm.TU.supercontig_62.65, evm.TU.supercontig_220.3, evm.TU.contig_40799, evm.TU.supercontig_43.75, evm.TU.supercontig_71.18, evm.TU.supercontig_33.176, evm.TU.supercontig_189.35, evm.TU.supercontig_74.11, evm.TU.supercontig_6.87, evm.TU.supercontig_1618.1, gevm.TU.contig_34456.2, evm.TU.supercontig_318.4, evm.TU.supercontig_5.357, evm.TU.supercontig_26.238, evm.TU.supercontig_94.17, evm.TU.supercontig_3466.1, evm.TU.supercontig_6.157, evm.TU.supercontig_5.149, evm.TU.supercontig_18.148, evm.TU.supercontig_19.187, evm.TU.supercontig_41.96, evm.TU.supercontig_165.19, evm.TU.supercontig_282.4, evm.TU.supercontig_29.16,
evm.TU.contig_38146, evm.TU.supercontig_642.1, evm.TU.supercontig_44.37, evm.TU.supercontig_49.94, evm.TU.supercontig_211.10, evm.TU.supercontig_81.121, evm.TU.supercontig_141.5, evm.TU.supercontig_29.155, evm.TU.supercontig_115.58, evm.TU.supercontig_1.424, evm.TU.supercontig_2150.1, evm.TU.supercontig_188.16, evm.TU.supercontig_89.60, evm.TU.supercontig_40.76, evm.TU.contig_36104, evm.TU.supercontig_33.15, evm.TU.supercontig_21.101, evm.TU.supercontig_30.159, evm.TU.supercontig_19.114, evm.TU.supercontig_505.2, evm.TU.supercontig_2782.1, evm.TU.supercontig_21.236, evm.TU.supercontig_234.4, evm.TU.supercontig_37.202, evm.TU.supercontig_70.102,
evm.TU.supercontig_114.22, gevm.TU.contig_28899.1, evm.TU.supercontig_18.66, evm.TU.supercontig_116.16, evm.TU.supercontig_32.39, evm.TU.supercontig_125.5, evm.TU.supercontig_126.19, evm.TU.contig_36694, evm.TU.supercontig_182.4, evm.TU.supercontig_1971.1, evm.TU.supercontig_1833.1, evm.TU.supercontig_48.62, evm.TU.supercontig_18.208

Regulon: evm.TU.supercontig_112.44 targets
